Other glycan degradation - Streptomyces dangxiongensis
KEGG pathway sdd00511
Organism: Streptomyces dangxiongensis (Prokaryotes > Bacteria > Actinomycetota > Streptomyces)
The steps and any description are KEGG's general ones. This genome's genes are matched to them by orthology.
Class: Metabolism > Glycan biosynthesis and metabolism

[Genes]
D9753_05710: laminin G [K01186; EC 3.2.1.18]
D9753_24085: exo-alpha-sialidase [K01186; EC 3.2.1.18]
D9753_25275: exo-alpha-sialidase [K01186; EC 3.2.1.18]
D9753_07385: DUF4981 domain-containing protein [K01190; EC 3.2.1.23]
D9753_13500: beta-N-acetylglucosaminidase [K12373; EC 3.2.1.52]
D9753_21770: beta-N-acetylhexosaminidase [K12373; EC 3.2.1.52]
D9753_22475: beta-N-acetylhexosaminidase [K12373; EC 3.2.1.52]
D9753_01455: glycoside hydrolase family 2 protein [K01192; EC 3.2.1.25]
D9753_35915: twin-arginine translocation signal domain-containing protein [K01206; EC 3.2.1.51]
D9753_10380: glucosylceramidase [K01201; EC 3.2.1.45]
D9753_35955: glucosylceramidase [K01201; EC 3.2.1.45]
